Transport, Inner Membrane in Turicella otitidis ATCC 51513
Subsystem of EMBL GEMs Turicella otitidis ATCC 51513, a genome-scale metabolic model of Turicella otitidis ATCC 51513. It holds 90 reactions and 40 genes.
The model file names no subsystems; reactions are grouped by the subsystem or pathway that their identifiers have in BiGG, VMH, KEGG or MetaCyc, so a group may be only a fragment of its pathway.

1. 2-Acyl-sn-glycero-3-phosphoethanolamine (n-C12:0) transporter via facilitated diffusion (periplasm)
   2-Acyl-sn-glycero-3-phosphoethanolamine (n-C12:0) [periplasm] => 2-Acyl-sn-glycero-3-phosphoethanolamine (n-C12:0) [cytosol]

2. 2-Acyl-sn-glycero-3-phosphoethanolamine (n-C14:0) transporter via facilitated diffusion (periplasm)
   2-Acyl-sn-glycero-3-phosphoethanolamine (n-C14:0) [periplasm] => 2-Acyl-sn-glycero-3-phosphoethanolamine (n-C14:0) [cytosol]

3. 2-Acyl-sn-glycero-3-phosphoethanolamine (n-C16:0) transporter via facilitated diffusion (periplasm)
   2-Acyl-sn-glycero-3-phosphoethanolamine (n-C16:0) [periplasm] => 2-Acyl-sn-glycero-3-phosphoethanolamine (n-C16:0) [cytosol]

4. 2-Acyl-sn-glycero-3-phosphoethanolamine (n-C16:1) transporter via facilitated diffusion (periplasm)
   2-Acyl-sn-glycero-3-phosphoethanolamine (n-C16:1) [periplasm] => 2-Acyl-sn-glycero-3-phosphoethanolamine (n-C16:1) [cytosol]

5. 2-Acyl-sn-glycero-3-phosphoethanolamine (n-C18:0) transporter via facilitated diffusion (periplasm)
   2-Acyl-sn-glycero-3-phosphoethanolamine (n-C18:0) [periplasm] => 2-Acyl-sn-glycero-3-phosphoethanolamine (n-C18:0) [cytosol]

6. 2-Acyl-sn-glycero-3-phosphoethanolamine (n-C18:1) transporter via facilitated diffusion (periplasm)
   2-Acyl-sn-glycero-3-phosphoethanolamine (n-C18:1) [periplasm] => 2-Acyl-sn-glycero-3-phosphoethanolamine (n-C18:1) [cytosol]

7. 2-Acyl-sn-glycero-3-phosphoglycerol (n-C12:0) transporter via facilitated diffusion (periplasm)
   2-Acyl-sn-glycero-3-phosphoglycerol (n-C12:0) [periplasm] => 2-Acyl-sn-glycero-3-phosphoglycerol (n-C12:0) [cytosol]

8. 2-Acyl-sn-glycero-3-phosphoglycerol (n-C14:0) transporter via facilitated diffusion (periplasm)
   2-Acyl-sn-glycero-3-phosphoglycerol (n-C14:0) [periplasm] => 2-Acyl-sn-glycero-3-phosphoglycerol (n-C14:0) [cytosol]

9. 2-Acyl-sn-glycero-3-phosphoglycerol (n-C14:1) transporter via facilitated diffusion (periplasm)
   2-Acyl-sn-glycero-3-phosphoglycerol (n-C14:1) [periplasm] => 2-Acyl-sn-glycero-3-phosphoglycerol (n-C14:1) [cytosol]

10. 2-Acyl-sn-glycero-3-phosphoglycerol (n-C16:1) transporter via facilitated diffusion (periplasm)
   2-Acyl-sn-glycero-3-phosphoglycerol (n-C16:1) [periplasm] => 2-Acyl-sn-glycero-3-phosphoglycerol (n-C16:1) [cytosol]

11. 2-Acyl-sn-glycero-3-phosphoglycerol (n-C18:0) transporter via facilitated diffusion (periplasm)
   2-Acyl-sn-glycero-3-phosphoglycerol (n-C18:0) [periplasm] => 2-Acyl-sn-glycero-3-phosphoglycerol (n-C18:0) [cytosol]

12. 2-Acyl-sn-glycero-3-phosphoglycerol (n-C18:1) transporter via facilitated diffusion (periplasm)
   2-Acyl-sn-glycero-3-phosphoglycerol (n-C18:1) [periplasm] => 2-Acyl-sn-glycero-3-phosphoglycerol (n-C18:1) [cytosol]

13. H+/Isovalerate symport (periplasm)
   H+ [periplasm] + 3-Methylbutanoic acid [periplasm] => H+ [cytosol] + 3-Methylbutanoic acid [cytosol]
   Genes: WP_004600080.1

14. Na+/Isovalerate symport (periplasm)
   Sodium [periplasm] + 3-Methylbutanoic acid [periplasm] => Sodium [cytosol] + 3-Methylbutanoic acid [cytosol]
   Genes: WP_004600080.1

15. 4 hydroxyphenylacetate transport in via proton symport periplasm
   H+ [periplasm] + 4-Hydroxyphenylacetate [periplasm] => H+ [cytosol] + 4-Hydroxyphenylacetate [cytosol]
   Genes: WP_004600411.1

16. Acetate reversible transport via proton symport (periplasm)
   Acetate [periplasm] + H+ [periplasm] <=> Acetate [cytosol] + H+ [cytosol]
   Genes: WP_004600080.1

17. Na+/Acetate symport (periplasm)
   Acetate [periplasm] + Sodium [periplasm] <=> Acetate [cytosol] + Sodium [cytosol]
   Genes: WP_004600080.1

18. L-asparagine reversible transport via proton symport (periplasm)
   L-Asparagine [periplasm] + H+ [periplasm] <=> L-Asparagine [cytosol] + H+ [cytosol]
   Genes: WP_004601962.1

19. Arsenite transporter via sodium antiport (periplasm)
   Arsenite [cytosol] + Sodium [periplasm] => Sodium [cytosol] + Arsenite [periplasm]
   Genes: WP_004600518.1

20. Aspartate transport via proton symport (2 H) (periplasm)
   L-Aspartate [periplasm] + 2 H+ [periplasm] => L-Aspartate [cytosol] + 2 H+ [cytosol]
   Genes: WP_004601606.1

21. L-asparate transport via proton symport (3 H) (periplasm)
   L-Aspartate [periplasm] + 3 H+ [periplasm] => L-Aspartate [cytosol] + 3 H+ [cytosol]
   Genes: WP_004600516.1

22. L-aspartate transport in via proton symport (periplasm)
   L-Aspartate [periplasm] + H+ [periplasm] => L-Aspartate [cytosol] + H+ [cytosol]
   Genes: WP_004601606.1

23. Butanesulfonate transport via ABC system (periplasm)
   ATP [cytosol] + H2O [cytosol] + Butanesulfonate [periplasm] => ADP [cytosol] + Butanesulfonate [cytosol] + H+ [cytosol] + Phosphate [cytosol]
   Genes: (WP_004601110.1 and WP_004601111.1 and WP_004601112.1) or (WP_004601110.1 and WP_004601111.1 and WP_004601253.1)

24. Butyrate transport via proton symport, reversible (periplasm)
   Butyrate (n-C4:0) [periplasm] + H+ [periplasm] <=> Butyrate (n-C4:0) [cytosol] + H+ [cytosol]
   Genes: WP_004600080.1

25. Butyrate transport via sodium symport (periplasm)
   Butyrate (n-C4:0) [periplasm] + Sodium [periplasm] => Butyrate (n-C4:0) [cytosol] + Sodium [cytosol]
   Genes: WP_004600080.1

26. Choline transport via proton symport (periplasm)
   Choline [periplasm] + H+ [periplasm] => Choline [cytosol] + H+ [cytosol]
   Genes: WP_004600896.1

27. L-cysteine uptake via ABC system (periplasm), EC 3.6.3.21
   ATP [cytosol] + H2O [cytosol] + L-Cysteine [periplasm] => ADP [cytosol] + L-Cysteine [cytosol] + H+ [cytosol] + Phosphate [cytosol]
   Genes: WP_004600043.1 and WP_004600699.1 and WP_004600788.1

28. Ethanesulfonate transport via ABC system (periplasm)
   ATP [cytosol] + H2O [cytosol] + Ethanesulfonate [periplasm] => ADP [cytosol] + Ethanesulfonate [cytosol] + H+ [cytosol] + Phosphate [cytosol]
   Genes: WP_004600041.1 and WP_004600042.1 and WP_038075284.1

29. Enterochelin transport2 via ABC system periplasm
   ATP [cytosol] + Enterochelin [cytosol] + H2O [cytosol] => ADP [cytosol] + H+ [cytosol] + Phosphate [cytosol] + Enterochelin [periplasm]
   Genes: WP_004600845.1

30. Fumarate transport via proton symport (2 H) (periplasm)
   Fumarate [periplasm] + 2 H+ [periplasm] => Fumarate [cytosol] + 2 H+ [cytosol]
   Genes: WP_004601606.1

31. Succinate:fumarate antiporter (periplasm)
   Succinate [cytosol] + Fumarate [periplasm] <=> Fumarate [cytosol] + Succinate [periplasm]
   Genes: WP_004600516.1

32. Succinate transport via proton symport (2 H) (periplasm)
   2 H+ [periplasm] + Succinate [periplasm] => 2 H+ [cytosol] + Succinate [cytosol]
   Genes: WP_004601606.1

33. Citrate transport via succinate antiport (periplasm)
   Succinate [cytosol] + Citrate [periplasm] => Citrate [cytosol] + Succinate [periplasm]
   Genes: WP_004600113.1

34. Citrate transport out via proton antiport (periplasm)
   Citrate [cytosol] + H+ [periplasm] => H+ [cytosol] + Citrate [periplasm]

35. CITt kt
   Citrate [periplasm] + H+ [periplasm] => Citrate [cytosol] + H+ [cytosol]
   Genes: WP_004600723.1

36. Succintate transport via proton symport (3 H) (periplasm)
   3 H+ [periplasm] + Succinate [periplasm] => 3 H+ [cytosol] + Succinate [cytosol]
   Genes: WP_004600516.1

37. Fumarate transport via proton symport (3 H) (periplasm)
   Fumarate [periplasm] + 3 H+ [periplasm] => Fumarate [cytosol] + 3 H+ [cytosol]
   Genes: WP_004600516.1

38. Sn-glycerol-3-phosphoethanolamine transport via ABC system (periplasm)
   ATP [cytosol] + H2O [cytosol] + Sn-Glycero-3-phosphoethanolamine [periplasm] => ADP [cytosol] + Sn-Glycero-3-phosphoethanolamine [cytosol] + H+ [cytosol] + Phosphate [cytosol]

39. D-gluconate transport via proton symport, reversible (periplasm)
   D-Gluconate [periplasm] + H+ [periplasm] <=> D-Gluconate [cytosol] + H+ [cytosol]
   Genes: WP_004600933.1

40. L-glutamate transport via proton symport, reversible (periplasm)
   L-Glutamate [periplasm] + H+ [periplasm] <=> L-Glutamate [cytosol] + H+ [cytosol]
   Genes: WP_004601606.1

41. Glycolate transport via proton symport, reversible (periplasm)
   Glycolate [periplasm] + H+ [periplasm] <=> Glycolate [cytosol] + H+ [cytosol]

42. Glycolate transport via sodium symport (periplasm)
   Glycolate [periplasm] + Sodium [periplasm] => Glycolate [cytosol] + Sodium [cytosol]
   Genes: WP_004600080.1

43. Glycerol transport via channel (periplasm)
   Glycerol [cytosol] <=> Glycerol [periplasm]
   Genes: none (spontaneous)

44. H2O transport via diffusion (periplasm)
   H2O [periplasm] <=> H2O [cytosol]
   Genes: none (spontaneous)

45. Hexanoate transport via proton symport, reversible (periplasm)
   H+ [periplasm] + Hexanoate (n-C6:0) [periplasm] <=> H+ [cytosol] + Hexanoate (n-C6:0) [cytosol]

46. Na+/myo-inositol symporter (periplasm)
   Myo-Inositol [periplasm] + Sodium [periplasm] => Myo-Inositol [cytosol] + Sodium [cytosol]
   Genes: WP_004600991.1

47. Isethionate transport via ABC system (periplasm)
   ATP [cytosol] + H2O [cytosol] + Isethionic acid [periplasm] => ADP [cytosol] + H+ [cytosol] + Isethionic acid [cytosol] + Phosphate [cytosol]
   Genes: (WP_004600041.1 and WP_004600042.1 and WP_038075284.1) or (WP_004601110.1 and WP_004601111.1 and WP_004601112.1) or (WP_004601110.1 and WP_004601111.1 and WP_004601253.1)

48. Manganese (Mn+2) transport in via proton symport (periplasm)
   H+ [periplasm] + Mn2+ [periplasm] => H+ [cytosol] + Mn2+ [cytosol]
   Genes: WP_004600255.1 and WP_004600256.1 and WP_004600257.1

49. Methanesulfonate transport via ABC system (periplasm)
   ATP [cytosol] + H2O [cytosol] + Methanesulfonate [periplasm] => ADP [cytosol] + H+ [cytosol] + Methanesulfonate [cytosol] + Phosphate [cytosol]
   Genes: WP_004600041.1 and WP_004600042.1 and WP_038075284.1

50. Phosphatidylethanolamine transport via ABC system (n-C12:0, periplasm)
   ATP [cytosol] + H2O [cytosol] + Phosphatidylethanolamine (didodecanoyl, n-C12:0) [cytosol] => ADP [cytosol] + H+ [cytosol] + Phosphate [cytosol] + Phosphatidylethanolamine (didodecanoyl, n-C12:0) [periplasm]
   Genes: WP_004601830.1 or WP_004601879.1

51. Phosphatidylethanolamine transport via ABC system (n-C14:0, periplasm)
   ATP [cytosol] + H2O [cytosol] + Phosphatidylethanolamine (ditetradecanoyl, n-C14:0) [cytosol] => ADP [cytosol] + H+ [cytosol] + Phosphate [cytosol] + Phosphatidylethanolamine (ditetradecanoyl, n-C14:0) [periplasm]
   Genes: WP_004601830.1 or WP_004601879.1

52. Phosphatidylethanolamine transport via ABC system (n-C16:0, periplasm)
   ATP [cytosol] + H2O [cytosol] + Phosphatidylethanolamine (dihexadecanoyl, n-C16:0) [cytosol] => ADP [cytosol] + H+ [cytosol] + Phosphate [cytosol] + Phosphatidylethanolamine (dihexadecanoyl, n-C16:0) [periplasm]
   Genes: WP_004601830.1 or WP_004601879.1

53. Phosphatidylethanolamine transport via ABC system (n-C16:1, periplasm)
   ATP [cytosol] + H2O [cytosol] + Phosphatidylethanolamine (dihexadec-9enoyl, n-C16:1) [cytosol] => ADP [cytosol] + H+ [cytosol] + Phosphate [cytosol] + Phosphatidylethanolamine (dihexadec-9enoyl, n-C16:1) [periplasm]
   Genes: WP_004601830.1 or WP_004601879.1

54. Phosphatidylethanolamine transport via ABC system (n-C18:0, periplasm)
   ATP [cytosol] + H2O [cytosol] + Phosphatidylethanolamine (dioctadecanoyl, n-C18:0) [cytosol] => ADP [cytosol] + H+ [cytosol] + Phosphate [cytosol] + Phosphatidylethanolamine (dioctadecanoyl, n-C18:0) [periplasm]
   Genes: WP_004601830.1 or WP_004601879.1

55. Phosphatidylethanolamine transport via ABC system (n-C18:1, periplasm)
   ATP [cytosol] + H2O [cytosol] + Phosphatidylethanolamine (dioctadec-11-enoyl, n-C18:1) [cytosol] => ADP [cytosol] + H+ [cytosol] + Phosphate [cytosol] + Phosphatidylethanolamine (dioctadec-11-enoyl, n-C18:1) [periplasm]
   Genes: WP_004601830.1 or WP_004601879.1

56. Phosphatidylglycerol transport via ABC system (n-C12:0, periplasm)
   ATP [cytosol] + H2O [cytosol] + Phosphatidylglycerol (didodecanoyl, n-C12:0) [cytosol] => ADP [cytosol] + H+ [cytosol] + Phosphate [cytosol] + Phosphatidylglycerol (didodecanoyl, n-C12:0) [periplasm]
   Genes: WP_004601830.1 or WP_004601879.1

57. Phosphatidylglycerol transport via ABC system (n-C14:0, periplasm)
   ATP [cytosol] + H2O [cytosol] + Phosphatidylglycerol (ditetradecanoyl, n-C14:0) [cytosol] => ADP [cytosol] + H+ [cytosol] + Phosphate [cytosol] + Phosphatidylglycerol (ditetradecanoyl, n-C14:0) [periplasm]
   Genes: WP_004601830.1 or WP_004601879.1

58. Phosphatidylglycerol transport via ABC system (n-C14:1, periplasm)
   ATP [cytosol] + H2O [cytosol] + Phosphatidylglycerol (ditetradec-7-enoyl, n-C14:1) [cytosol] => ADP [cytosol] + H+ [cytosol] + Phosphate [cytosol] + Phosphatidylglycerol (ditetradec-7-enoyl, n-C14:1) [periplasm]
   Genes: WP_004601830.1 or WP_004601879.1

59. Phosphatidylglycerol transport via ABC system (n-C16:1, periplasm)
   ATP [cytosol] + H2O [cytosol] + Phosphatidylglycerol (dihexadec-9-enoyl, n-C16:1) [cytosol] => ADP [cytosol] + H+ [cytosol] + Phosphate [cytosol] + Phosphatidylglycerol (dihexadec-9-enoyl, n-C16:1) [periplasm]
   Genes: WP_004601830.1 or WP_004601879.1

60. Phosphatidylglycerol transport via ABC system (n-C18:0, periplasm)
   ATP [cytosol] + H2O [cytosol] + Phosphatidylglycerol (dioctadecanoyl, n-C18:0) [cytosol] => ADP [cytosol] + H+ [cytosol] + Phosphate [cytosol] + Phosphatidylglycerol (dioctadecanoyl, n-C18:0) [periplasm]
   Genes: WP_004601830.1 or WP_004601879.1

61. Phosphatidylglycerol transport via ABC system (n-C18:1, periplasm)
   ATP [cytosol] + H2O [cytosol] + Phosphatidylglycerol (dioctadec-11-enoyl, n-C18:1) [cytosol] => ADP [cytosol] + H+ [cytosol] + Phosphate [cytosol] + Phosphatidylglycerol (dioctadec-11-enoyl, n-C18:1) [periplasm]
   Genes: WP_004601830.1 or WP_004601879.1

62. Protoheme transport via ABC system (periplasm), EC 3.6.3.41
   ATP [cytosol] + H2O [cytosol] + Protoheme [cytosol] => ADP [cytosol] + H+ [cytosol] + Phosphate [cytosol] + Protoheme [periplasm]

63. H+/Propionate symporter (periplasm)
   H+ [periplasm] + Propionate (n-C3:0) [periplasm] => H+ [cytosol] + Propionate (n-C3:0) [cytosol]
   Genes: WP_004600080.1

64. Na+/Propionate symporter (periplasm)
   Sodium [periplasm] + Propionate (n-C3:0) [periplasm] => Sodium [cytosol] + Propionate (n-C3:0) [cytosol]
   Genes: WP_004600038.1 or WP_004600080.1 or WP_004601852.1

65. L-proline reversible transport via proton symport (periplasm)
   H+ [periplasm] + L-Proline [periplasm] <=> H+ [cytosol] + L-Proline [cytosol]
   Genes: WP_004600421.1

66. Na+/Proline-L symporter (periplasm)
   Sodium [periplasm] + L-Proline [periplasm] => Sodium [cytosol] + L-Proline [cytosol]
   Genes: WP_004600038.1 or WP_004601852.1

67. Putrescine transport via ABC system (periplasm), EC 3.6.3.31
   ATP [cytosol] + H2O [cytosol] + Putrescine [periplasm] => ADP [cytosol] + H+ [cytosol] + Phosphate [cytosol] + Putrescine [cytosol]
   Genes: WP_004600508.1

68. Putrescine/ornithine antiporter (periplasm)
   Ornithine [cytosol] + Putrescine [periplasm] <=> Putrescine [cytosol] + Ornithine [periplasm]

69. Arginine/ornithine antiporter (periplasm)
   Ornithine [cytosol] + L-Arginine [periplasm] <=> L-Arginine [cytosol] + Ornithine [periplasm]
   Genes: WP_081586424.1

70. L-arginine transport out via proton antiport (cytoplasm to periplasm)
   L-Arginine [cytosol] + H+ [periplasm] => H+ [cytosol] + L-Arginine [periplasm]
   Genes: WP_004600752.1

71. L-arginine transport via ABC system (periplasm), EC 3.6.3.21
   ATP [cytosol] + H2O [cytosol] + L-Arginine [periplasm] => ADP [cytosol] + L-Arginine [cytosol] + H+ [cytosol] + Phosphate [cytosol]
   Genes: WP_004600699.1 and WP_004600700.1

72. Pyruvate reversible transport via proton symport (periplasm)
   H+ [periplasm] + Pyruvate [periplasm] <=> H+ [cytosol] + Pyruvate [cytosol]
   Genes: WP_004600080.1

73. Pyruvate transport via sodium symport
   Sodium [periplasm] + Pyruvate [periplasm] => Sodium [cytosol] + Pyruvate [cytosol]
   Genes: WP_004600080.1

74. Salmochelin S4 transport via ABC system periplasm
   ATP [cytosol] + H2O [cytosol] + Salmochelin-S4 [cytosol] => ADP [cytosol] + H+ [cytosol] + Phosphate [cytosol] + Salmochelin-S4 [periplasm]
   Genes: WP_004600845.1

75. Uridine transport in via proton symport (periplasm)
   H+ [periplasm] + Uridine [periplasm] <=> H+ [cytosol] + Uridine [cytosol]

76. L-arabinose transport via proton symport (periplasm)
   L-Arabinose [periplasm] + H+ [periplasm] <=> L-Arabinose [cytosol] + H+ [cytosol]

77. L-arabinose transport via proton antiport (periplasm)
   L-Arabinose [cytosol] + H+ [periplasm] => H+ [cytosol] + L-Arabinose [periplasm]
   Genes: WP_004601930.1

78. Arsenate reversible transport via symport (periplasm)
   H+ [periplasm] + Arsenate [periplasm] <=> Arsenate [cytosol] + H+ [cytosol]

79. Arsenate transporter via sodium antiport (periplasm)
   Arsenate [cytosol] + Sodium [periplasm] => Sodium [cytosol] + Arsenate [periplasm]
   Genes: WP_004600518.1

80. D-arabinose transport via proton symport (periplasm)
   H+ [periplasm] + D Arabinose [periplasm] => H+ [cytosol] + D Arabinose [cytosol]

81. D-arabinose transport via proton antiport (periplasm)
   H+ [periplasm] + D Arabinose [cytosol] => H+ [cytosol] + D Arabinose [periplasm]
   Genes: WP_004601930.1

82. Glutathione export via ABC system (cytoplasm to periplasm)
   ATP [cytosol] + Reduced glutathione [cytosol] + H2O [cytosol] => ADP [cytosol] + H+ [cytosol] + Phosphate [cytosol] + Reduced glutathione [periplasm]
   Genes: WP_004601830.1

83. Reduced glutathione via ABC system (periplasm)
   ATP [cytosol] + H2O [cytosol] + Reduced glutathione [periplasm] => ADP [cytosol] + Reduced glutathione [cytosol] + H+ [cytosol] + Phosphate [cytosol]
   Genes: WP_004600358.1 and WP_004600416.1 and WP_004600417.1 and WP_038082775.1

84. L-lysine transport via ABC system (periplasm), EC 3.6.3.21
   ATP [cytosol] + H2O [cytosol] + L-Lysine [periplasm] => ADP [cytosol] + H+ [cytosol] + L-Lysine [cytosol] + Phosphate [cytosol]
   Genes: WP_004600699.1 and WP_004600700.1

85. L-lysine transport out via proton antiport (cytoplasm to periplasm)
   L-Lysine [cytosol] + H+ [periplasm] => H+ [cytosol] + L-Lysine [periplasm]
   Genes: WP_004600752.1

86. Malate transport via proton symport (2 H) (periplasm)
   2 H+ [periplasm] + L-Malate [periplasm] => 2 H+ [cytosol] + L-Malate [cytosol]
   Genes: WP_004601606.1

87. L-malate transport out via proton antiport (periplasm)
   L-Malate [cytosol] + H+ [periplasm] => H+ [cytosol] + L-Malate [periplasm]

88. Malate transport via proton symport (3 H) (periplasm)
   3 H+ [periplasm] + L-Malate [periplasm] => 3 H+ [cytosol] + L-Malate [cytosol]
   Genes: WP_004600516.1

89. L-threonine efflux transport via proton antiport (periplasm)
   L-Threonine [cytosol] + H+ [periplasm] => H+ [cytosol] + L-Threonine [periplasm]
   Genes: WP_004600733.1

90. L-threonine reversible transport via proton symport (periplasm)
   H+ [periplasm] + L-Threonine [periplasm] <=> H+ [cytosol] + L-Threonine [cytosol]